Organism: Spirosoma arboris. Proteins placed by automatic annotation (unreviewed entries).

Sub-pathway: pyridoxal 5'-phosphate from pyridoxine 5'-phosphate
Step 1 of 1: pyridoxal 5'-phosphate synthase (EC 1.4.3.5). Genes: pdxH (GO755_10295, A0A7K1S9B3)
  pyridoxine 5'-phosphate + O2 = pyridoxal 5'-phosphate + H2O2 [RHEA:15149]
  pyridoxamine 5'-phosphate + O2 + H2O = pyridoxal 5'-phosphate + H2O2 + NH4(+) [RHEA:15817]

Pathway: pyridoxal 5'-phosphate salvage (cofactor metabolism) in Spirosoma arboris.
